Hypericibacter-adhaerens (paromita98/RECONSTRUCTION-OF-GENOME-SCALE-METABOLIC-MODEL): purine ribonucleosides degradation
Organism: Hypericibacter adhaerens
16 reactions.

- H2O + H+ + Adenosine → NH3 + Inosine in the cytosol. Adenosine aminohydrolase (EC 3.5.4.4), no gene assigned.
- Phosphate + Inosine ⇌ Ribose 1-phosphate + HYXN in the cytosol. inosine:phosphate alpha-D-ribosyltransferase (EC 2.4.2.1), no gene assigned.
- Phosphate + Deoxyinosine ⇌ HYXN + deoxyribose-1-phosphate in the cytosol. Deoxyinosine:orthophosphate ribosyltransferase (EC 2.4.2.1), no gene assigned.
- Phosphate + Deoxyguanosine ⇌ Guanine + deoxyribose-1-phosphate in the cytosol. Deoxyguanosine:orthophosphate ribosyltransferase (EC 2.4.2.1), no gene assigned.
- Phosphate + Guanosine ⇌ Ribose 1-phosphate + Guanine in the cytosol. guanosine:phosphate alpha-D-ribosyltransferase (EC 2.4.2.1), no gene assigned.
- Ribose 1-phosphate ⇌ ribose-5-phosphate in the cytosol. D-Ribose 1,5-phosphomutase (EC 5.4.2.2, 2.7.5.1), no gene assigned.
- Phosphate + Adenosine ⇌ Adenine + Ribose 1-phosphate in the cytosol. Adenosine:phosphate alpha-D-ribosyltransferase (EC 2.4.2.1), no gene assigned.
- Phosphate + Deoxyadenosine ⇌ Adenine + deoxyribose-1-phosphate in the cytosol. Deoxyadenosine:orthophosphate ribosyltransferase (EC 2.4.2.1), no gene assigned.
- Phosphate + Deoxyuridine ⇌ Uracil + deoxyribose-1-phosphate in the cytosol. deoxyuridine:orthophosphate 2-deoxy-D-ribosyltransferase (EC 2.4.2.1), no gene assigned.
- deoxyribose-1-phosphate ⇌ deoxyribose-5-phosphate in the cytosol. 2-Deoxy-D-ribose 1-phosphate 1,5-phosphomutase (EC 5.4.2.7, 2.7.5.6), no gene assigned.
- Phosphate + Nebularine ⇌ Ribose 1-phosphate + Purine in the cytosol. purine-nucleoside:phosphate ribosyltransferase (EC 2.4.2.1), no gene assigned.
- Ribose 1-phosphate ⇌ alpha-D-Ribose 5-phosphate in the cytosol. D-Ribose 1,5-phosphomutase (EC 5.4.2.2, 2.7.5.1), no gene assigned.
- Phosphate + N-Ribosylnicotinamide → H+ + Nicotinamide + Ribose 1-phosphate in the cytosol. N-Ribosylnicotinamide:orthophosphate ribosyltransferase (EC 2.4.2.1), no gene assigned.
- Phosphate + Nicotinate D-ribonucleoside → H+ + Ribose 1-phosphate + Niacin in the cytosol. Nicotinate D-ribonucleoside:orthophosphate ribosyltransferase (EC 2.4.2.1), no gene assigned.
- Phosphate + Xanthosine → Ribose 1-phosphate + XAN in the cytosol. Xanthosine:orthophosphate ribosyltransferase (EC 2.4.2.1), no gene assigned.
- H2O + H+ + Deoxyadenosine → NH3 + Deoxyinosine in the cytosol. Deoxyadenosine aminohydrolase (EC 3.5.4.4), no gene assigned.